Organism: Saccharum spontaneum
Source: WildsugarcaneCyc enzyme list, placed on PMN pathways by enzyme name (computationally predicted pathway/genome database)

Steps:
1. CO2 + H2O <=> hydrogen carbonate + H+ (EC 4.2.1.1)
   enzyme: carbonic anhydrase, encoded by SSPON.04G0010850-3D, SSPON.05G0011990-1A, SSPON.05G0019410-1A, SSPON.02G0012970-1A, SSPON.02G0013420-1A, SSPON.03G0032120-1B, SSPON.03G0032130-1B, SSPON.05G0011990-2B, SSPON.05G0019410-2B, SSPON.05G0011990-3C, SSPON.05G0019410-3C, SSPON.02G0012970-2B, SSPON.05G0011990-4D, SSPON.02G0013420-2B, SSPON.05G0019410-4D, SSPON.03G0032130-2C, SSPON.06G0004890-1A, SSPON.06G0004920-1A, SSPON.06G0004890-2B, SSPON.06G0021270-1B, SSPON.06G0021280-1B, SSPON.06G0021300-1B, SSPON.06G0021320-1B, SSPON.06G0004890-1P, SSPON.06G0004890-3C, SSPON.02G0013420-3C, SSPON.06G0021270-2C, SSPON.06G0021280-2C, SSPON.06G0021320-2C, SSPON.03G0032120-3D, SSPON.06G0004890-4D, SSPON.06G0021270-3D, SSPON.06G0021320-1P, SSPON.06G0021320-3D, SSPON.06G0033380-1D, SSPON.04G0010850-1A, SSPON.04G0010850-2B
2. phosphoenolpyruvate + hydrogen carbonate => phosphate + oxaloacetate (EC 4.1.1.31)
   enzyme: phosphoenolpyruvate carboxylase, encoded by SSPON.04G0014380-2C, SSPON.04G0014380-3D, SSPON.03G0018760-1A, SSPON.03G0031100-1B, SSPON.02G0016740-1A, SSPON.03G0018760-2B, SSPON.03G0031100-1T, SSPON.03G0031100-2C, SSPON.02G0016740-1T, SSPON.02G0016740-2B, SSPON.02G0016740-1P, SSPON.06G0007310-1A, SSPON.03G0018760-1T, SSPON.03G0018760-3C, SSPON.03G0044260-1C, SSPON.06G0007310-2B, SSPON.03G0031100-3D, SSPON.08G0020640-1B, SSPON.08G0020640-1P, SSPON.06G0007310-3C, SSPON.03G0018760-4D, SSPON.06G0029640-1C, SSPON.02G0016740-3C, SSPON.06G0007310-4D, SSPON.08G0020640-2D, SSPON.04G0014380-1A, SSPON.02G0016740-4D

Genes (64): SSPON.04G0010850-3D, SSPON.05G0011990-1A, SSPON.05G0019410-1A, SSPON.02G0012970-1A, SSPON.02G0013420-1A, SSPON.03G0032120-1B, SSPON.03G0032130-1B, SSPON.05G0011990-2B, SSPON.05G0019410-2B, SSPON.05G0011990-3C, SSPON.05G0019410-3C, SSPON.02G0012970-2B, SSPON.05G0011990-4D, SSPON.02G0013420-2B, SSPON.05G0019410-4D, SSPON.03G0032130-2C, SSPON.06G0004890-1A, SSPON.06G0004920-1A, SSPON.06G0004890-2B, SSPON.06G0021270-1B, SSPON.06G0021280-1B, SSPON.06G0021300-1B, SSPON.06G0021320-1B, SSPON.06G0004890-1P, SSPON.06G0004890-3C, SSPON.02G0013420-3C, SSPON.06G0021270-2C, SSPON.06G0021280-2C, SSPON.06G0021320-2C, SSPON.03G0032120-3D, SSPON.06G0004890-4D, SSPON.06G0021270-3D, SSPON.06G0021320-1P, SSPON.06G0021320-3D, SSPON.06G0033380-1D, SSPON.04G0010850-1A, SSPON.04G0010850-2B, SSPON.04G0014380-2C, SSPON.04G0014380-3D, SSPON.03G0018760-1A, SSPON.03G0031100-1B, SSPON.02G0016740-1A, SSPON.03G0018760-2B, SSPON.03G0031100-1T, SSPON.03G0031100-2C, SSPON.02G0016740-1T, SSPON.02G0016740-2B, SSPON.02G0016740-1P, SSPON.06G0007310-1A, SSPON.03G0018760-1T, SSPON.03G0018760-3C, SSPON.03G0044260-1C, SSPON.06G0007310-2B, SSPON.03G0031100-3D, SSPON.08G0020640-1B, SSPON.08G0020640-1P, SSPON.06G0007310-3C, SSPON.03G0018760-4D, SSPON.06G0029640-1C, SSPON.02G0016740-3C, SSPON.06G0007310-4D, SSPON.08G0020640-2D, SSPON.04G0014380-1A, SSPON.02G0016740-4D

Pathway name: CO2 fixation into oxaloacetate (anaplerotic)

Identifier: PWYQT-4429
Synonyms: CO2 fixation into oxaloacetic acid (anaplerotic)
Pathway class: CO2 Fixation
Evidence in the reference record: experimental
References: PMID 12913167

Summary (from the reference record of this pathway):
This anapleurotic pathway replenishes the intermediates of the TCA cycle II (plants and fungi). Whereas in the leaves of C4 and CAM plants, the phosphoenolpyruvate carboxylase catalyzes the primary fixation of atmospheric CO2, in most non-photosynthetic tissues and in the leaves of C3 plants, it is the major anapleurotic enzyme for the replenishement of intermediates of the TCA cycle via oxaloacetate. A number of genes have been identified in Arabidopsis thaliana that are predicted to encore phosphoenolpyruvate carboxylases [PMID 16283377]. However, to date, none of their gene products have been confirmed to catalyze the predicted activity.
